One subsystem of Geovibrio_thiophilus_DSM_11263 (FreilichLab/Supplementary_methanogenesis), a genome-scale metabolic model of Geovibrio thiophilus: 21 reactions and 21 genes.
The model file names no subsystems; reactions are grouped by the subsystem or pathway that their identifiers have in BiGG, VMH, KEGG or MetaCyc, so a group may be only a fragment of its pathway.

1. L arogenate hydro lyase decarboxylating L phenylalanine forming, EC 4.2.1.51, 4.2.1.91
   H+ + Pretyrosine -> H2O + CO2 + L-Phenylalanine  (cytosol_0)
   Genes: fig_6666666_908551_peg_514

2. L-arogenate:2-oxoglutarate aminotransferase, EC 2.6.1.79
   Pretyrosine + 2-Oxoglutarate <-> Prephenate + L-Glutamate  (cytosol_0)
   Genes: fig_6666666_908551_peg_890

3. prephenate hydro lyase decarboxylating phenylpyruvate forming, EC 4.2.1.51, 4.2.1.91
   H+ + Prephenate -> H2O + CO2 + Phenylpyruvate  (cytosol_0)
   Genes: fig_6666666_908551_peg_2713 or fig_6666666_908551_peg_514

4. Prephenate:NADP+ oxidoreductase(decarboxylating), EC 1.3.1.13
   Prephenate + NADP -> NADPH + CO2 + p-hydroxyphenylpyruvate  (cytosol_0)
   Genes: fig_6666666_908551_peg_2716

5. L arogenate 2 oxoglutarate aminotransferase, EC 2.6.1.57, 2.6.1.78
   Pretyrosine + Oxaloacetate <-> Prephenate + L-Aspartate  (cytosol_0)
   Genes: fig_6666666_908551_peg_2714

6. Prephenate:NAD+ oxidoreductase(decarboxylating), EC 1.3.1.12
   Prephenate + NAD -> CO2 + p-hydroxyphenylpyruvate + NADH  (cytosol_0)
   Genes: fig_6666666_908551_peg_2716

7. Phosphoenolpyruvate D erythrose 4 phosphate C 1 carboxyvinyltransferase phosphate hydrolysing 2 carboxy 2 oxoethyl forming, EC 2.5.1.54, 4.1.2.15
   Phosphoenolpyruvate + H2O + D-Erythrose4-phosphate -> H+ + Phosphate + DAHP  (cytosol_0)
   Genes: fig_6666666_908551_peg_2715 and fig_6666666_908551_peg_2861

8. 2 Dehydro 3 deoxy D arabino heptonate 7 phosphate phosphate lyase cyclyzing, EC 4.2.3.4
   DAHP -> H+ + Phosphate + 5-Dehydroquinate  (cytosol_0)
   Genes: fig_6666666_908551_peg_2687

9. 3-Dehydroquinate hydro-lyase, EC 4.2.1.10
   5-Dehydroquinate -> H2O + 3-Dehydroshikimate  (cytosol_0)
   Genes: fig_6666666_908551_peg_2685

10. Shikimate NADP plus 3 oxidoreductase, EC 1.1.1.25, 1.1.1.282
   NADP + Shikimate <-> H+ + NADPH + 3-Dehydroshikimate  (cytosol_0)
   Genes: fig_6666666_908551_peg_1350

11. ATP:shikimate 3-phosphotransferase, EC 2.7.1.71
   ATP + Shikimate <-> 3-phosphoshikimate + ADP  (cytosol_0)
   Genes: fig_6666666_908551_peg_2688

12. Phosphoenolpyruvate 3 phosphoshikimate 5 O 1 carboxyvinyl transferase, EC 2.5.1.19
   Phosphoenolpyruvate + 3-phosphoshikimate -> H+ + Phosphate + 5-O--1-Carboxyvinyl-3-phosphoshikimate  (cytosol_0)

13. 5 O 1 Carboxyvinyl 3 phosphoshikimate phosphate lyase chorismate forming, EC 4.2.3.5
   5-O--1-Carboxyvinyl-3-phosphoshikimate -> H+ + Chorismate + Phosphate  (cytosol_0)
   Genes: fig_6666666_908551_peg_2209

14. Chorismate pyruvate-lyase (amino-accepting), EC 4.1.3.27
   Chorismate + L-Glutamine -> H+ + Anthranilate + L-Glutamate + Pyruvate  (cytosol_0)
   Genes: fig_6666666_908551_peg_1123 and fig_6666666_908551_peg_1122

15. N 5 Phospho D ribosylanthranilate pyrophosphate phosphoribosyl transferase, EC 2.4.2.18
   Anthranilate + PRPP -> PPi + N-5-phosphoribosyl-anthranilate  (cytosol_0)
   Genes: fig_6666666_908551_peg_1124

16. N-(5-Phospho-beta-D-ribosyl)anthranilate ketol-isomerase, EC 5.3.1.24
   N-5-phosphoribosyl-anthranilate <-> 1-(2-carboxyphenylamino)-1-deoxyribulose 5-phosphate  (cytosol_0)
   Genes: fig_6666666_908551_peg_1126 or fig_6666666_908551_peg_92

17. 1 2 Carboxyphenylamino 1 deoxy D ribulose 5 phosphate carboxy lyasecyclizing, EC 4.1.1.48
   H+ + 1-(2-carboxyphenylamino)-1-deoxyribulose 5-phosphate -> H2O + CO2 + Indoleglycerol phosphate  (cytosol_0)
   Genes: fig_6666666_908551_peg_1125

18. 1S 2R 1 C indol 3 ylglycerol 3 phosphate D glyceraldehyde 3 phosphate lyase, EC 4.1.2.8, 4.2.1.20
   Indoleglycerol phosphate <-> Glyceraldehyde3-phosphate + indol  (cytosol_0)
   Genes: fig_6666666_908551_peg_1128 or fig_6666666_908551_peg_1127 or fig_6666666_908551_peg_553

19. L serine hydro lyase adding indole L tryptophan forming, EC 4.2.1.122, 4.2.1.20
   indol + L-Serine -> L-Tryptophan + H2O  (cytosol_0)
   Genes: fig_6666666_908551_peg_1128 or fig_6666666_908551_peg_1127 or fig_6666666_908551_peg_553

20. chorismate pyruvate lyase amino accepting anthranilate forming, EC 4.1.3.27
   Chorismate + NH3 -> H+ + H2O + Anthranilate + Pyruvate  (cytosol_0)
   Genes: fig_6666666_908551_peg_1123 and fig_6666666_908551_peg_1122

21. Chorismate pyruvatemutase, EC 5.4.99.5
   Chorismate -> Prephenate  (cytosol_0)

Genes: fig_6666666_908551_peg_2713, fig_6666666_908551_peg_514, fig_6666666_908551_peg_1123, fig_6666666_908551_peg_1122, fig_6666666_908551_peg_2685, fig_6666666_908551_peg_2209, fig_6666666_908551_peg_1124, fig_6666666_908551_peg_1128, fig_6666666_908551_peg_1127, fig_6666666_908551_peg_553, fig_6666666_908551_peg_2716, fig_6666666_908551_peg_890, fig_6666666_908551_peg_2714, fig_6666666_908551_peg_1125, fig_6666666_908551_peg_2715, fig_6666666_908551_peg_2861, fig_6666666_908551_peg_1126, fig_6666666_908551_peg_92, fig_6666666_908551_peg_2687, fig_6666666_908551_peg_2688, fig_6666666_908551_peg_1350

Subsystem: Phenylalanine, tyrosine and tryptophan biosynthesis